Clusters of the STRING functional association network
Organism: Photobacterium phosphoreum

Mixed, incl. Formate oxidation, and FdhD/NarQ family: OBU38914.1, OBU38915.1, OBU38916.1, OBU38918.1, fdhD, OBU38923.1
Mixed, incl. Type IV secretion system proteins, and TrbL/VirB6 plasmid conjugal transfer protein: OBU42972.1, OBU42973.1, OBU42974.1, OBU42975.1, OBU42976.1
Pertussis, and Steroid degradation: AYY26_07305, OBU40122.1, OBU40123.1, OBU40124.1, OBU40125.1
Imelysin, and Cytochrome-c peroxidase activity: OBU43334.1, OBU43471.1, OBU43472.1, OBU43335.1, OBU46953.1
Mixed, incl. Mannose type O-glycan biosynthesis: OBU42967.1, OBU42968.1, OBU42969.1, OBU42970.1, OBU42971.1
Mixed, incl. Mannose type O-glycan biosynthesis, and OmpA family: AYY26_20375, OBU42114.1, OBU42127.1, OBU42117.1, OBU42118.1, OBU42119.1, OBU42120.1, OBU42121.1, OBU42122.1, OBU42124.1
Mixed, incl. Mannose type O-glycan biosynthesis, and OmpA family: OBU42119.1, OBU42120.1, OBU42121.1, OBU42122.1, OBU42124.1
Uncharacterized: AYY26_20375, OBU42114.1, OBU42127.1, OBU42117.1, OBU42118.1
Mixed, incl. Protein self-association, and Extracellular region: OBU41844.1, OBU41845.1, OBU41846.1, OBU41847.1, OBU41848.1, OBU40927.1, OBU40928.1, OBU40929.1, OBU40930.1, OBU40931.1, OBU40932.1, OBU40933.1
Mixed, incl. Extracellular region: OBU40927.1, OBU40928.1, OBU40929.1, OBU40930.1, OBU40931.1, OBU40932.1
Mixed, incl. Protein self-association, and Pfam phage integrase family: OBU41844.1, OBU41845.1, OBU41846.1, OBU41847.1, OBU41848.1
Mostly uncharacterized, incl. Prokaryotic N-terminal methylation motif, and Response to external stimulus: OBU43451.1, OBU47320.1, OBU47321.1, OBU47322.1, OBU45503.1, OBU45504.1, OBU45505.1, OBU45506.1, OBU45554.1, OBU45555.1, OBU45556.1, OBU45557.1, OBU45558.1, OBU45559.1, OBU45560.1, OBU45561.1, OBU45562.1, OBU45563.1, OBU44332.1, OBU44333.1, OBU44334.1, OBU44335.1, OBU44336.1, OBU44337.1, OBU44338.1, OBU44339.1, OBU44340.1, OBU44341.1, OBU44342.1, OBU44343.1, OBU44344.1, OBU44345.1, OBU44346.1, OBU44347.1, OBU44381.1, OBU44350.1, OBU44351.1, OBU44352.1, OBU44353.1, OBU44354.1, OBU44359.1, OBU44360.1, OBU42757.1, OBU42758.1, OBU42759.1, OBU42763.1, OBU42764.1, OBU42765.1, OBU42766.1, OBU42767.1, OBU42768.1, OBU42769.1, OBU42770.1, OBU42771.1
Mostly uncharacterized, incl. Prokaryotic N-terminal methylation motif, and Establishment of competence for transformation: OBU43451.1, OBU47320.1, OBU47321.1, OBU47322.1, OBU45503.1, OBU45504.1, OBU45505.1, OBU45506.1, OBU45557.1, OBU44332.1, OBU44333.1, OBU44334.1, OBU44335.1, OBU44336.1, OBU44337.1, OBU44338.1, OBU44339.1, OBU44340.1, OBU44341.1, OBU44342.1, OBU44343.1, OBU44344.1, OBU44345.1, OBU44346.1, OBU44347.1, OBU44381.1, OBU44350.1, OBU44351.1, OBU44352.1, OBU44353.1, OBU44354.1, OBU44360.1, OBU42757.1, OBU42758.1, OBU42759.1, OBU42763.1, OBU42764.1, OBU42765.1, OBU42766.1, OBU42767.1, OBU42768.1, OBU42769.1, OBU42770.1, OBU42771.1
Mostly uncharacterized, incl. Prokaryotic N-terminal methylation motif, and Establishment of competence for transformation: OBU43451.1, OBU47320.1, OBU47321.1, OBU47322.1, OBU45503.1, OBU45504.1, OBU45505.1, OBU45506.1, OBU45557.1, OBU44332.1, OBU44333.1, OBU44334.1, OBU44335.1, OBU44336.1, OBU44337.1, OBU44338.1, OBU44339.1, OBU44340.1, OBU44341.1, OBU44342.1, OBU44343.1, OBU44344.1, OBU44345.1, OBU44346.1, OBU44347.1, OBU44381.1, OBU44350.1, OBU44351.1, OBU44352.1, OBU44353.1, OBU44354.1, OBU44360.1, OBU42757.1
Mostly uncharacterized, incl. Prokaryotic N-terminal methylation motif, and Lysozyme activity: OBU45504.1, OBU45505.1, OBU45506.1, OBU45557.1, OBU44332.1, OBU44333.1, OBU44334.1, OBU44335.1, OBU44336.1, OBU44337.1, OBU44338.1, OBU44339.1, OBU44340.1, OBU44341.1, OBU44342.1, OBU44343.1, OBU44344.1, OBU44345.1, OBU44346.1, OBU44347.1, OBU44381.1, OBU44360.1, OBU42757.1
Mixed, incl. Prokaryotic N-terminal methylation motif, and Lipoprotein: OBU44333.1, OBU44337.1, OBU44338.1, OBU44339.1, OBU44340.1, OBU44341.1, OBU44342.1, OBU44343.1, OBU44344.1, OBU44345.1, OBU44346.1
Mixed, incl. Prokaryotic N-terminal methylation motif: OBU44341.1, OBU44342.1, OBU44343.1, OBU44344.1, OBU44345.1
Mixed, incl. Lipoprotein: OBU44333.1, OBU44337.1, OBU44338.1, OBU44339.1, OBU44340.1
Mixed, incl. Lysozyme activity, and Metal dependent phosphohydrolases with conserved HD motif.: OBU45504.1, OBU45505.1, OBU45506.1, OBU45557.1, OBU44332.1, OBU44334.1, OBU44335.1, OBU44336.1, OBU44360.1, OBU42757.1
Protein transmembrane transport, and Hydrolase activity, hydrolyzing O-glycosyl compounds: OBU44332.1, OBU44334.1, OBU44335.1, OBU44336.1, OBU44360.1
Mixed, incl. Bacterial extracellular solute-binding protein, and Bacterial regulatory protein, Fis family: OBU39055.1, OBU38925.1, OBU38926.1, OBU38927.1, OBU38928.1
Mixed, incl. Gram-negative-bacterium-type cell wall, and Pilus assembly: OBU43451.1, OBU44350.1, OBU44351.1, OBU44352.1, OBU44353.1, OBU44354.1
Mostly uncharacterized, incl. Phosphorelay signal transduction system: OBU42766.1, OBU42767.1, OBU42768.1, OBU42769.1, OBU42770.1, OBU42771.1
Uncharacterized: OBU45558.1, OBU45559.1, OBU45560.1, OBU45561.1, OBU45562.1, OBU45563.1
Mixed, incl. ParE toxin of type II toxin-antitoxin system, parDE, and dUMP metabolic process: OBU39040.1, OBU39041.1, OBU39042.1, OBU39043.1, AYY26_21190
Guanine catabolic process, and DNA integration: AYY26_17350, OBU44480.1, OBU44481.1, OBU44482.1, OBU44483.1
Mostly uncharacterized, incl. NYN domain, and Peroxidase activity: OBU38937.1, OBU38938.1, OBU38939.1, OBU38940.1, OBU45564.1, OBU45565.1, OBU45566.1, OBU41492.1, OBU41493.1, OBU41494.1, OBU41495.1, OBU41496.1, OBU41497.1
Mostly uncharacterized, incl. NYN domain: OBU38937.1, OBU38938.1, OBU38939.1, OBU38940.1, OBU45564.1, OBU45565.1, OBU45566.1
Mixed, incl. Hydrogen sulfide metabolic process, and Nitrogen metabolism: OBU47521.1, OBU47522.1, msrP, msrQ, OBU47609.1, OBU47610.1, OBU47724.1, OBU45163.1, OBU42285.1, nirD-2, OBU42286.1, OBU42287.1, OBU40107.1, OBU38947.1, AYY26_08650, OBU47404.1, hcp, OBU47428.1, luxF, luxB, luxA, luxD, luxC, OBU45512.1, OBU45010.1, OBU44259.1, hmp, nsrR, OBU43703.1, cysI, cysH, cysD, cysC, OBU43174.1, OBU43175.1, AYY26_18895, nirD, OBU42492.1
Mostly uncharacterized, incl. Peroxidase activity: OBU41492.1, OBU41493.1, OBU41494.1, OBU41495.1, OBU41496.1, OBU41497.1
Mixed, incl. Hydrogen sulfide metabolic process, and Nitrogen metabolism: OBU47609.1, OBU47610.1, OBU47724.1, OBU45163.1, OBU42285.1, nirD-2, OBU42286.1, OBU42287.1, OBU40107.1, OBU38947.1, AYY26_08650, OBU47404.1, hcp, OBU47428.1, luxF, luxB, luxA, luxD, luxC, OBU45512.1, OBU44259.1, hmp, nsrR, OBU43703.1, cysI, cysH, cysD, cysC, OBU43174.1, OBU43175.1, AYY26_18895, nirD, OBU42492.1
Mostly uncharacterized, incl. Single-strand binding protein family, and Acetyltransferase (GNAT) domain: OBU45507.1, OBU45508.1, OBU45509.1, OBU45510.1, OBU45511.1, OBU45513.1, OBU42783.1, OBU42784.1, OBU42785.1, OBU42786.1, OBU42787.1, OBU42788.1, OBU42789.1, OBU42790.1, OBU42791.1, OBU42792.1, OBU42793.1, OBU42794.1
Mostly uncharacterized, incl. Single-strand binding protein family, and Acetyltransferase (GNAT) domain: OBU42783.1, OBU42784.1, OBU42785.1, OBU42786.1, OBU42787.1, OBU42788.1, OBU42789.1, OBU42790.1, OBU42791.1, OBU42792.1, OBU42793.1, OBU42794.1
Mixed, incl. Single-strand binding protein family: OBU42785.1, OBU42786.1, OBU42787.1, OBU42788.1, OBU42789.1
Hydrogen sulfide metabolic process, and Nitrogen metabolism: OBU45163.1, OBU42285.1, nirD-2, OBU42286.1, OBU42287.1, AYY26_08650, OBU47404.1, hcp, OBU45512.1, OBU44259.1, OBU43703.1, cysI, cysH, cysD, cysC, OBU43174.1, OBU43175.1, AYY26_18895, nirD, OBU42492.1
Mixed, incl. S-adenosylmethionine-dependent methyltransferase activity: OBU42790.1, OBU42791.1, OBU42792.1, OBU42793.1, OBU42794.1
Mixed, incl. protein-DNA complex: OBU45507.1, OBU45508.1, OBU45509.1, OBU45510.1, OBU45511.1
Mixed, incl. Peptidyl-glutamine methylation: OBU44372.1, OBU44373.1, OBU44374.1, OBU44375.1, OBU44376.1
Nitrate assimilation, and Nitrite and sulphite reductase 4Fe-4S domain: OBU42285.1, nirD-2, OBU42286.1, OBU42287.1, AYY26_18895, nirD
Mixed, incl. Lysozyme activity: OBU37195.1, OBU37338.1, OBU37196.1, OBU37197.1, OBU37198.1
